Pathway: Novobiocin biosynthesis - Shinella zoogloeoides
KEGG pathway szo00401
Organism: Shinella zoogloeoides (Prokaryotes > Bacteria > Alphaproteobacteria > Shinella)
Genes are placed on KEGG's reference pathway by orthology. The organism may not use every step.
Class: Metabolism > Biosynthesis of other secondary metabolites

Reactions:
- L-Tyrosine <=> 3-(4-Hydroxyphenyl)pyruvate. L-Tyrosine + 2-Oxoglutarate <=> 3-(4-Hydroxyphenyl)pyruvate + L-Glutamate (R00734, EC 2.6.1.1, 2.6.1.57, 2.6.1.9). Catalysed by aspartate aminotransferase: K8M09_11405, K8M09_16625; histidinol-phosphate aminotransferase: K8M09_04840, hisC (K8M09_16150), hisC (K8M09_22390); aromatic-amino-acid transaminase: K8M09_19090.
- Prephenate => 3-(4-Hydroxyphenyl)pyruvate. Prephenate + NAD+ <=> 3-(4-Hydroxyphenyl)pyruvate + CO2 + NADH + H+ (R01728, EC 1.3.1.12). Catalysed by cyclohexadieny/prephenate dehydrogenase: K8M09_15365.
